Organism: Dorcoceras hygrometricum
Source: PlantRegMap
Method: promoter motif matches that lie in conserved elements or pass the FunTFBS conservation filter

Targets with a functional binding site (FunTFBS) (45):
F511_00445, F511_00462, F511_01285, F511_03283, F511_03802, F511_05405, F511_06453, F511_07038, F511_09682, F511_10300, F511_12700, F511_13644, F511_16687, F511_17363, F511_18144, F511_19422, F511_23775, F511_24358, F511_25671, F511_26359, F511_26407, F511_26708, F511_27075, F511_27349, F511_27736,
F511_30073, F511_30160, F511_30332, F511_30529, F511_30685, F511_31138, F511_31741, F511_31774, F511_32076, F511_33601, F511_34256, F511_34618, F511_34636, F511_37145, F511_37700, F511_38921, F511_39740, F511_40199, F511_41213, F511_42219

Targets with a motif in a conserved element (143):
F511_00713, F511_01828, F511_33855, F511_27883, F511_03238, F511_09788, F511_08166, F511_17385, F511_21204, F511_38711, F511_01834, F511_39832, F511_15261, F511_22840, F511_19117, F511_17978, F511_18950, F511_09123, F511_31790, F511_00097, F511_12088, F511_09049, F511_13520, F511_26555, F511_14181,
F511_24500, F511_18201, F511_01083, F511_31082, F511_30490, F511_26946, F511_08746, F511_28029, F511_17578, F511_14880, F511_09491, F511_07444, F511_03965, F511_39252, F511_40706, F511_33232, F511_26638, F511_07539, F511_41045, F511_31319, F511_26135, F511_13771, F511_06850, F511_41916, F511_11985,
F511_39121, F511_14291, F511_27385, F511_20453, F511_09691, F511_34503, F511_40275, F511_01983, F511_18355, F511_06710, F511_39490, F511_29584, F511_13054, F511_28259, F511_29388, F511_38251, F511_09108, F511_24106, F511_21691, F511_12168, F511_34762, F511_17388, F511_16027, F511_05981, F511_06352,
F511_27602, F511_05487, F511_35609, F511_03354, F511_01207, F511_08850, F511_10747, F511_30127, F511_13176, F511_03366, F511_10822, F511_42719, F511_19554, F511_37964, F511_17677, F511_32513, F511_29764, F511_06341, F511_10973, F511_03933, F511_04834, F511_14140, F511_40224, F511_23478, F511_34187,
F511_19724, F511_09948, F511_42421, F511_03516, F511_24261, F511_04894, F511_37393, F511_06782, F511_41590, F511_17815, F511_17052, F511_26888, F511_10710, F511_37986, F511_03927, F511_00030, F511_13346, F511_33621, F511_15063, F511_42680, F511_09019, F511_30132, F511_07784, F511_19480, F511_33278,
F511_22256, F511_10940, F511_41572, F511_06450, F511_07527, F511_13838, F511_02945, F511_08692, F511_16266, F511_09661, F511_04237, F511_18261, F511_06386, F511_41101, F511_34514, F511_04172, F511_25951, F511_19827

Regulon: F511_18396 targets
